N(7)-methylguanine-tRNA biosynthesis in Piscinibacter aquaticus

Class: tRNA modification. Proteins placed by automatic annotation (unreviewed entries).

Member: tRNA (guanine(46)-N(7))-methyltransferase (EC 2.1.1.33). Genes: trmB (FSC37_06690, A0A5C6U2A7)
  guanosine(46) in tRNA + S-adenosyl-L-methionine = N(7)-methylguanosine(46) in tRNA + S-adenosyl-L-homocysteine [RHEA:42708]
